Organism: Thalassospira xiamenensis M-5 DSM 17429, genome GCF_000300235.2 (Alphaproteobacteria); 6 of 6 orthologous groups of one pathway present.

- GdhA, Glutamate dehydrogenase (COG0334; EC 1.4.1.2;EC 1.4.1.4): TH3_RS12270 (WP_007090315.1, 348 aa)
- GlnA, Glutamine synthetase (COG0174; EC 6.3.1.2): TH3_RS01400 (WP_139328119.1, 465 aa), TH3_RS07380 (WP_007091769.1, 449 aa), TH3_RS09185 (WP_007089879.1, 455 aa), TH3_RS10905 (WP_007089373.1, 460 aa), TH3_RS11785 (WP_007091889.1, 469 aa)
- GltB1, Glutamate synthase domain 1 (COG0067; EC 1.4.1.13): TH3_RS18215 (WP_007091672.1, 1516 aa)
- GltB2, Glutamate synthase domain 2 (COG0069; EC 1.4.1.13): TH3_RS15890 (WP_007089709.1, 559 aa), TH3_RS18215 (WP_007091672.1, 1516 aa)
- GltB3, Glutamate synthase domain 3 (COG0070; EC 1.4.1.13): TH3_RS18215 (WP_007091672.1, 1516 aa)
- GltD, NADPH-dependent glutamate synthase small chain (COG0493; EC 1.4.1.13): TH3_RS13665 (WP_007091547.1, 454 aa), TH3_RS18220 (WP_007091673.1, 476 aa)

Pathway or system: Glutamine biosynthesis.
